MapMan bin: Protein biosynthesis > ribosome biogenesis > small ribosomal subunit (SSU) > SSU processome > pre-40S ribosomal subunit nuclear assembly > UtpA module
Species: Ananas comosus
Database: MapMan bin assignment (PLAZA 5.0)
Identifier: 17.1.3.2.1.2
Parent bin: Protein biosynthesis > ribosome biogenesis > small ribosomal subunit (SSU) > SSU processome > pre-40S ribosomal subunit nuclear assembly
Child terms with annotated genes: Protein biosynthesis > ribosome biogenesis > small ribosomal subunit (SSU) > SSU processome > pre-40S ribosomal subunit nuclear assembly > UtpA module > assembly factor (UTP4/PCN) (1); Protein biosynthesis > ribosome biogenesis > small ribosomal subunit (SSU) > SSU processome > pre-40S ribosomal subunit nuclear assembly > UtpA module > assembly factor (UTP10) (1); Protein biosynthesis > ribosome biogenesis > small ribosomal subunit (SSU) > SSU processome > pre-40S ribosomal subunit nuclear assembly > UtpA module > assembly factor (SWA1) (1)

Protein biosynthesis > ribosome biogenesis > small ribosomal subunit (SSU) > SSU processome > pre-40S ribosomal subunit nuclear assembly > UtpA module > assembly factor (UTP4/PCN) (1):
- Aco009643

Protein biosynthesis > ribosome biogenesis > small ribosomal subunit (SSU) > SSU processome > pre-40S ribosomal subunit nuclear assembly > UtpA module > assembly factor (UTP10) (1):
LOC109707245

Protein biosynthesis > ribosome biogenesis > small ribosomal subunit (SSU) > SSU processome > pre-40S ribosomal subunit nuclear assembly > UtpA module > assembly factor (SWA1) (1):
LOC109719789
